# RNA processing > RNA 3'-end processing > mRNA polyadenylation > Cleavage Factor II (CF-IIm) complex

Organism: Olea europaea
Source: MapMan bin assignment (PLAZA 5.0)

RNA processing > RNA 3'-end processing > mRNA polyadenylation > Cleavage Factor II (CF-IIm) complex > component Clp1 (1):
- Oeu018626.2

RNA processing > RNA 3'-end processing > mRNA polyadenylation > Cleavage Factor II (CF-IIm) complex > component Pcf11 (6):
Oeu002726.2, Oeu015728.1, Oeu033202.1, Oeu033333.1, Oeu033888.1, Oeu039828.1

Identifier: 16.3.1.5
Parent bin: RNA processing > RNA 3'-end processing > mRNA polyadenylation
Child terms with annotated genes: RNA processing > RNA 3'-end processing > mRNA polyadenylation > Cleavage Factor II (CF-IIm) complex > component Clp1 (1); RNA processing > RNA 3'-end processing > mRNA polyadenylation > Cleavage Factor II (CF-IIm) complex > component Pcf11 (6)
